Fatty acid beta-oxidation in Maridesulfovibrio hydrothermalis AM13 = DSM 14728

Class: Lipid metabolism. Proteins placed by automatic annotation (unreviewed entries).

Other members. Genes: DESAM_20915 (L0RAG0)
